Coenzyme metabolism > prenylquinone biosynthesis > solanesyl diphosphate synthase activities > solanesyl diphosphate synthase (SPS1/2)
Setaria italica, MapMan bin assignment (PLAZA 5.0)

Identifier: 7.8.2.1
Parent bin: Coenzyme metabolism > prenylquinone biosynthesis > solanesyl diphosphate synthase activities

Genes assigned to this bin (1):
- Seita.3G298800
